EMBL GEMs Nocardioides terrae CGMCC 1 7056: Oxidative Phosphorylation
Organism: Nocardioides terrae CGMCC 1 7056
22 reactions and 34 genes.
The model file names no subsystems; reactions are grouped by the subsystem or pathway that their identifiers have in BiGG, VMH, KEGG or MetaCyc, so a group may be only a fragment of its pathway.

1. Formate dehydrogenase (quinone-8) (periplasm)
   2 H+ [cytosol] + Ubiquinone-8 [cytosol] + Formate [periplasm] -> Ubiquinol-8 [cytosol] + CO2 [periplasm] + H+ [periplasm]
   Genes: WP_091124474.1 and WP_091124477.1 and WP_091124569.1

2. Formate dehydrogenase (quinone-8) (periplasm), EC 1.2.2.1
   2 H+ [cytosol] + Ubiquinone-8 [cytosol] + Formate [periplasm] -> CO2 [cytosol] + Ubiquinol-8 [cytosol] + H+ [periplasm]
   Genes: WP_091124474.1 and WP_091124477.1 and WP_091124569.1

3. Glucose dehydrogenase (ubiquinone-8 as acceptor) (periplasm)
   Ubiquinone-8 [cytosol] + D-Glucose [periplasm] + H2O [periplasm] -> Ubiquinol-8 [cytosol] + D-Gluconate [periplasm] + H+ [periplasm]
   Genes: WP_091120647.1

4. L-Lactate dehydrogenase (ubiquinone), EC 1.1.2.3
   L-Lactate + Ubiquinone-8 -> Pyruvate + Ubiquinol-8  (cytosol)
   Genes: WP_091124279.1 or WP_091126135.1 or (WP_091126123.1 and WP_091126126.1 and WP_091126129.1)

5. NADH dehydrogenase (ubiquinone-8 )
   H+ + Nicotinamide adenine dinucleotide - reduced + Ubiquinone-8 -> Nicotinamide adenine dinucleotide + Ubiquinol-8  (cytosol)
   Genes: WP_091122750.1 or WP_091125080.1

6. NADPH Quinone Reductase (Ubiquinone-8)
   H+ + Nicotinamide adenine dinucleotide phosphate - reduced + Ubiquinone-8 -> Nicotinamide adenine dinucleotide phosphate + Ubiquinol-8  (cytosol)
   Genes: WP_091121289.1 or WP_091125199.1

7. NAD transhydrogenase, EC 1.6.1.3
   Nicotinamide adenine dinucleotide + Nicotinamide adenine dinucleotide phosphate - reduced -> Nicotinamide adenine dinucleotide - reduced + Nicotinamide adenine dinucleotide phosphate  (cytosol)
   Genes: WP_091126620.1 and WP_091126621.1

8. Nitrate reductase (Ubiquinol-8)
   2 H+ [cytosol] + Nitrate [cytosol] + Ubiquinol-8 [cytosol] -> H2O [cytosol] + Nitrite [cytosol] + Ubiquinone-8 [cytosol] + 2 H+ [extracellular space]
   Genes: WP_091125340.1 and WP_091125343.1 and WP_091125344.1 and WP_091125426.1

9. Nitrite Reductase (NADH), EC 1.7.1.4
   5 H+ + 3 Nicotinamide adenine dinucleotide - reduced + Nitrite -> 2 H2O + 3 Nicotinamide adenine dinucleotide + Ammonium  (cytosol)
   Genes: WP_091121850.1 and WP_091121853.1

10. QRr
   H+ + Nicotinamide adenine dinucleotide phosphate - reduced + Ubiquinone -> Nicotinamide adenine dinucleotide phosphate + Ubiquinol  (cytosol)
   Genes: WP_091120721.1

11. NAD(P) transhydrogenase, EC 1.6.1.1
   Nicotinamide adenine dinucleotide - reduced [cytosol] + Nicotinamide adenine dinucleotide phosphate [cytosol] + 2 H+ [extracellular space] -> 2 H+ [cytosol] + Nicotinamide adenine dinucleotide [cytosol] + Nicotinamide adenine dinucleotide phosphate - reduced [cytosol]
   Genes: WP_091126620.1 and WP_091126621.1

12. NAD(P) transhydrogenase (periplasm), EC 1.6.1.1
   Nicotinamide adenine dinucleotide - reduced [cytosol] + Nicotinamide adenine dinucleotide phosphate [cytosol] + 2 H+ [periplasm] -> 2 H+ [cytosol] + Nicotinamide adenine dinucleotide [cytosol] + Nicotinamide adenine dinucleotide phosphate - reduced [cytosol]
   Genes: WP_091126620.1 and WP_091126621.1

13. Thioredoxin reductase (NADPH), EC 1.8.1.9
   H+ + Nicotinamide adenine dinucleotide phosphate - reduced + Oxidized thioredoxin -> Nicotinamide adenine dinucleotide phosphate + Reduced thioredoxin  (cytosol)
   Genes: WP_091118948.1 or WP_091120891.1 or WP_091124021.1 or WP_091124399.1 or WP_091126020.1

14. CYO1a
   2 H+ [cytosol] + 2 Ferricytochrome c [cytosol] + Ubiquinol [cytosol] -> 2 H+ [extracellular space] + 2 Ferrocytochrome c C42H53FeN8O6S2 [cytosol] + Ubiquinone [cytosol]
   Genes: WP_091121364.1 and WP_091121366.1 and WP_091121563.1

15. CYO1b
   0.5 O2 + 2 Ferrocytochrome c C42H53FeN8O6S2 -> H2O + 2 Ferricytochrome c  (cytosol)
   Genes: WP_091121362.1 and WP_091121565.1 and WP_091121567.1 and WP_091123648.1

16. Formate Dehydrogenase (menaquinone-8) (periplasm)
   2 H+ [cytosol] + Menaquinone 8 [cytosol] + Formate [periplasm] -> Menaquinol 8 [cytosol] + CO2 [periplasm] + H+ [periplasm]
   Genes: WP_091124474.1 and WP_091124477.1 and WP_091124569.1

17. Nitrate reductase (Menaquinol-8)
   2 H+ [cytosol] + Menaquinol 8 [cytosol] + Nitrate [cytosol] -> H2O [cytosol] + Menaquinone 8 [cytosol] + Nitrite [cytosol] + 2 H+ [extracellular space]
   Genes: WP_091125340.1 and WP_091125343.1 and WP_091125344.1 and WP_091125426.1

18. Formate Dehydrogenase (menaquinone-8) (periplasm), EC 1.2.2.1
   2 H+ [cytosol] + Menaquinone 8 [cytosol] + Formate [periplasm] -> CO2 [cytosol] + Menaquinol 8 [cytosol] + H+ [periplasm]
   Genes: WP_091124474.1 and WP_091124477.1 and WP_091124569.1

19. L-Lactate dehydrogenase (menaquinone), EC 1.1.2.3
   L-Lactate + Menaquinone 8 -> Menaquinol 8 + Pyruvate  (cytosol)
   Genes: WP_091124279.1 or WP_091126135.1 or (WP_091126123.1 and WP_091126126.1 and WP_091126129.1)

20. NADH dehydrogenase (menaquinone-8 & 0 protons)
   H+ + Menaquinone 8 + Nicotinamide adenine dinucleotide - reduced -> Menaquinol 8 + Nicotinamide adenine dinucleotide  (cytosol)
   Genes: WP_091122750.1 or WP_091125080.1

21. NADH dehydrogenase (demethylmenaquinone-8 & 0 protons)
   2-Demethylmenaquinone 8 + H+ + Nicotinamide adenine dinucleotide - reduced -> 2-Demethylmenaquinol 8 + Nicotinamide adenine dinucleotide  (cytosol)
   Genes: WP_091122750.1 or WP_091125080.1

22. Trimethylamine N-oxide reductase (demethylmenaquinol 8)
   2-Demethylmenaquinol 8 [cytosol] + H+ [extracellular space] + Trimethylamine N-oxide [extracellular space] -> 2-Demethylmenaquinone 8 [cytosol] + H2O [extracellular space] + Trimethylamine [extracellular space]